# Galactose metabolism - Paenibacillus spongiae
KEGG pathway pspn00052
Organism: Paenibacillus spongiae (Prokaryotes > Bacteria > Bacilli > Paenibacillus)
Projected from a reference pathway through KEGG orthologs, so not all of it need apply to this organism.
Class: Metabolism > Carbohydrate metabolism

## Galactose degradation, Leloir pathway, galactose => alpha-D-glucose-1P (module M00632, complete in this genome)
Step 1: D-Galactose <=> alpha-D-Galactose (R10619, EC 5.1.3.3). Catalysed by aldose 1-epimerase: L1F29_24190.
Step 2: alpha-D-Galactose => alpha-D-Galactose 1-phosphate. ATP + alpha-D-Galactose <=> ADP + alpha-D-Galactose 1-phosphate (R01092, EC 2.7.1.6). Catalysed by galactokinase: L1F29_07415.
Step 3: alpha-D-Galactose 1-phosphate + UDP-glucose <=> UDP-alpha-D-galactose + D-Glucose 1-phosphate. UDP-glucose + alpha-D-Galactose 1-phosphate <=> D-Glucose 1-phosphate + UDP-alpha-D-galactose (R00955, EC 2.7.7.12). Catalysed by UDPglucose--hexose-1-phosphate uridylyltransferase: L1F29_07425.
Step 4: UDP-alpha-D-galactose <=> UDP-glucose. UDP-glucose <=> UDP-alpha-D-galactose (R00291, EC 5.1.3.2). Catalysed by UDP-glucose 4-epimerase: galE (L1F29_06870), galE (L1F29_07420), L1F29_16285.

## Further reactions
D-Galactonate => 2-Dehydro-3-deoxy-D-galactonate. D-Galactonate <=> 2-Dehydro-3-deoxy-D-galactonate + H2O (R03033, EC 4.2.1.6). Catalysed by galactonate dehydratase: L1F29_16015, dgoD (L1F29_18855), dgoD (L1F29_21390).
D-Tagatose 6-phosphate <=> D-Tagatose 1,6-bisphosphate. D-Tagatose 6-phosphate + ATP <=> D-Tagatose 1,6-bisphosphate + ADP (R03236, EC 2.7.1.11, 2.7.1.144). Catalysed by 6-phosphofructokinase 1: pfkA (L1F29_09005); tagatose 6-phosphate kinase: L1F29_02435.
D-Tagatose 1,6-bisphosphate <=> Glycerone phosphate + D-Glyceraldehyde 3-phosphate (R01069, EC 4.1.2.40). Catalysed by tagatose 1,6-diphosphate aldolase GatY/KbaY: fba (L1F29_21480).
D-Tagatose 6-phosphate <=> D-Tagatose 1,6-bisphosphate. CTP + D-Tagatose 6-phosphate <=> CDP + D-Tagatose 1,6-bisphosphate (R03237, EC 2.7.1.11). Catalysed by 6-phosphofructokinase 1: pfkA.
D-Tagatose 6-phosphate <=> D-Tagatose 1,6-bisphosphate. UTP + D-Tagatose 6-phosphate <=> UDP + D-Tagatose 1,6-bisphosphate (R03238, EC 2.7.1.11). Catalysed by 6-phosphofructokinase 1: pfkA.
D-Tagatose 6-phosphate <=> D-Tagatose 1,6-bisphosphate. ITP + D-Tagatose 6-phosphate <=> IDP + D-Tagatose 1,6-bisphosphate (R03239, EC 2.7.1.11). Catalysed by 6-phosphofructokinase 1: pfkA.
D-Galactose <=> D-Tagatose (R13545, EC 5.3.1.4). Catalysed by L-arabinose isomerase: araA (L1F29_22850).
Lactose => alpha-D-Glucose + D-Galactose. Lactose + H2O <=> alpha-D-Glucose + D-Galactose (R01678, EC 3.2.1.23). Catalysed by beta-galactosidase: L1F29_25625.
alpha-D-Glucose <=> alpha-D-Glucose 6-phosphate. ATP + alpha-D-Glucose <=> ADP + alpha-D-Glucose 6-phosphate (R01786, EC 2.7.1.2). Catalysed by glucokinase: L1F29_01480, L1F29_02445, L1F29_10725, L1F29_21215, L1F29_27290.
Galactan => D-Galactose. Galactan + H2O <=> D-Galactose + Galactan (R01105, EC 3.2.1.23). Catalysed by beta-galactosidase: L1F29_25625; beta-galactosidase: L1F29_19285, L1F29_27095.
alpha-D-Galactosyl-(1->3)-1D-myo-inositol <=> D-Galactose + myo-Inositol. alpha-D-Galactosyl-(1->3)-1D-myo-inositol + H2O <=> myo-Inositol + D-Galactose (R01194, EC 3.2.1.22). Catalysed by alpha-galactosidase: L1F29_16345, L1F29_22570, melA (L1F29_24360); alpha-galactosidase: L1F29_01645, L1F29_18200.
Raffinose => Sucrose. Raffinose + H2O <=> D-Galactose + Sucrose (R01103, EC 3.2.1.22). Catalysed by alpha-galactosidase: L1F29_16345, L1F29_22570, melA; alpha-galactosidase: L1F29_01645, L1F29_18200.
Sucrose => D-Glucose + D-Fructose. Sucrose + H2O <=> D-Fructose + D-Glucose (R00801, EC 3.2.1.26). Catalysed by beta-fructofuranosidase: L1F29_13590, L1F29_15825, L1F29_17035, L1F29_27625.
Raffinose => Melibiose. Raffinose + H2O <=> Melibiose + D-Fructose (R02410, EC 3.2.1.26). Catalysed by beta-fructofuranosidase: L1F29_13590, L1F29_15825, L1F29_17035, L1F29_27625.
Melibiose => D-Galactose + D-Glucose. Melibiose + H2O <=> D-Galactose + D-Glucose (R01101, EC 3.2.1.22). Catalysed by alpha-galactosidase: L1F29_16345, L1F29_22570, melA; alpha-galactosidase: L1F29_01645, L1F29_18200.
Stachyose => D-Galactose + Raffinose. Stachyose + H2O <=> Raffinose + D-Galactose (R03634, EC 3.2.1.22). Catalysed by alpha-galactosidase: L1F29_16345, L1F29_22570, melA; alpha-galactosidase: L1F29_01645, L1F29_18200.
Stachyose => D-Gal alpha 1->6D-Gal alpha 1->6D-Glucose. Stachyose + H2O <=> D-Gal alpha 1->6D-Gal alpha 1->6D-Glucose + D-Fructose (R03635, EC 3.2.1.26). Catalysed by beta-fructofuranosidase: L1F29_13590, L1F29_15825, L1F29_17035, L1F29_27625.
D-Gal alpha 1->6D-Gal alpha 1->6D-Glucose => Melibiose + D-Galactose. D-Gal alpha 1->6D-Gal alpha 1->6D-Glucose + H2O <=> D-Galactose + Melibiose (R05549, EC 3.2.1.22). Catalysed by alpha-galactosidase: L1F29_16345, L1F29_22570, melA; alpha-galactosidase: L1F29_01645, L1F29_18200.
D-Glucose 1-phosphate <=> UDP-glucose. UTP + D-Glucose 1-phosphate <=> Diphosphate + UDP-glucose (R00289, EC 2.7.7.9). Catalysed by UTP--glucose-1-phosphate uridylyltransferase: galU (L1F29_03105), galU (L1F29_07225), galU (L1F29_20870), galU (L1F29_27435).
D-Glucose 1-phosphate <=> alpha-D-Glucose 6-phosphate (R00959, EC 5.4.2.2). Catalysed by phosphoglucomutase: L1F29_31820.
3-beta-D-Galactosyl-sn-glycerol <=> Glycerol + D-Galactose. 3-beta-D-Galactosyl-sn-glycerol + H2O <=> D-Galactose + Glycerol (R01104, EC 3.2.1.22). Catalysed by alpha-galactosidase: L1F29_16345, L1F29_22570, melA; alpha-galactosidase: L1F29_01645, L1F29_18200.
Epimelibiose <=> D-Mannose + D-Galactose. Epimelibiose + H2O <=> D-Mannose + D-Galactose (R01329, EC 3.2.1.22). Catalysed by alpha-galactosidase: L1F29_16345, L1F29_22570, melA; alpha-galactosidase: L1F29_01645, L1F29_18200.
Melibiitol <=> D-Sorbitol + D-Galactose. Melibiitol + H2O <=> D-Sorbitol + D-Galactose (R02926, EC 3.2.1.22). Catalysed by alpha-galactosidase: L1F29_16345, L1F29_22570, melA; alpha-galactosidase: L1F29_01645, L1F29_18200.

## Modules complete in this genome
Galactose degradation, Leloir pathway, galactose => alpha-D-glucose-1P (M00632)
UDP-Gal biosynthesis, Gal => UDP-Gal (M00554)
